Protein biosynthesis > mRNA quality control > NGD No-Go Decay > Ribosome-associated Quality Control (RQC) complex > component RQC2
Ananas comosus, MapMan bin assignment (PLAZA 5.0)

Identifier: 17.3.3.2.3
Parent bin: Protein biosynthesis > mRNA quality control > NGD No-Go Decay > Ribosome-associated Quality Control (RQC) complex

Genes assigned to this bin (1):
- Aco013682
